L-tryptophan degradation via kynurenine pathway in Phyllobacterium pellucidum

Class: Amino-acid degradation. Proteins placed by automatic annotation (unreviewed entries).

Sub-pathway: L-kynurenine from L-tryptophan
Step 1 of 2: tryptophan 2,3-dioxygenase (EC 1.13.11.11). Genes: kynA (HQ945_21095, A0A849VUU7)
  L-tryptophan + O2 = N-formyl-L-kynurenine [RHEA:24536]
